A KEGG organism pathway
Organism: Clostridium kluyveri DSM 555 (Prokaryotes > Bacteria > Clostridia > Clostridium)
The steps and any description are KEGG's general ones. This genome's genes are matched to them by orthology.

Reactions:
- 2,4-Diamino-6-nitrotoluene <=> 2,4-Diamino-6-hydroxylaminotoluene (R08034, EC 1.2.7.1, 1.2.7.4). Catalysed by pyruvate ferredoxin oxidoreductase alpha subunit: porA (CKL_2997); pyruvate ferredoxin oxidoreductase beta subunit: porB (CKL_2996); pyruvate ferredoxin oxidoreductase delta subunit: porD (CKL_2998); pyruvate ferredoxin oxidoreductase gamma subunit: porC (CKL_2999); anaerobic carbon-monoxide dehydrogenase catalytic subunit: CKL_2148.

Compounds on the reference map, across all species:
4-Cresol; (S)-Methylmalonate semialdehyde; 2,4-Dinitrotoluene; 2,4-Diaminotoluene; Trinitrotoluene; 4-Hydroxylamino-2,6-dinitrotoluene; 2-Hydroxylamino-4,6-dinitrotoluene; 4-Amino-2,6-dinitrotoluene; 2-Amino-4,6-dinitrotoluene; 2,4-Diamino-6-nitrotoluene; 2,6-Diamino-4-nitrotoluene; 2-Amino-4-nitrotoluene; 2,4-Diamino-6-hydroxylaminotoluene; 2,4,6-Triaminotoluene; 2,4,6-Trihydroxytoluene; 2,4-Dihydroxylamino-6-nitrotoluene; 4-Amino-2-hydroxylamino-6-nitrotoluene; 4,4',6,6'-Tetranitro-2,2'-azoxytoluene; 2,4',6,6'-Tetranitro-2',4-azoxytoluene; 2,2',6,6'-Tetranitro-4,4'-azoxytoluene; 2-Amino-5-hydroxyl-4-hydroxylamino-6-nitrotoluene; 4-Acetamido-2-amino-6-nitrotoluene; 4-Methyl-5-nitrocatechol; 2-Hydroxy-5-methylquinone; 2,4,5-Trihydroxytoluene; cis,cis-2,4-Dihydroxy-5-methyl-6-oxo-2,4-hexadienoate; 4-Amino-2-nitrotoluene

This pathway is Nitrotoluene degradation - Clostridium kluyveri DSM 555.
KEGG pathway ckl00633
Class: Metabolism > Xenobiotics biodegradation and metabolism

Related pathways:
- Valine, leucine and isoleucine degradation
